Organism: Ellagibacter isourolithinifaciens. Proteins placed by automatic annotation (unreviewed entries).

Member: glycine hydroxymethyltransferase (EC 2.1.2.1). Genes: glyA (F8C90_06890, A0A6N6NKX6)
  (6R)-5,10-methylene-5,6,7,8-tetrahydrofolate + glycine + H2O = (6S)-5,6,7,8-tetrahydrofolate + L-serine [RHEA:15481]
Member: methylenetetrahydrofolate reductase (NADH) (EC 1.5.1.54); methylenetetrahydrofolate reductase [NAD(P)H] (EC 1.5.1.20). Genes: F8C90_00695 (A0A6N6NUD0)
  (6S)-5-methyl-5,6,7,8-tetrahydrofolate + NAD(+) = (6R)-5,10-methylene-5,6,7,8-tetrahydrofolate + NADH + H(+) [RHEA:19821]
Member: formate--tetrahydrofolate ligase (EC 6.3.4.3). Genes: fhs (F8C90_08210, A0A6N6NK38)
  (6S)-5,6,7,8-tetrahydrofolate + formate + ATP = (6R)-10-formyltetrahydrofolate + ADP + phosphate [RHEA:20221]
Member: methylenetetrahydrofolate dehydrogenase (NADP(+)) (EC 1.5.1.5); methenyltetrahydrofolate cyclohydrolase (EC 3.5.4.9). Genes: folD (F8C90_08220, A0A6N6NKG4)
  (6R)-5,10-methylene-5,6,7,8-tetrahydrofolate + NADP(+) = (6R)-5,10-methenyltetrahydrofolate + NADPH [RHEA:22812]
  (6R)-5,10-methenyltetrahydrofolate + H2O = (6R)-10-formyltetrahydrofolate + H(+) [RHEA:23700]

Pathway: tetrahydrofolate interconversion (one-carbon metabolism) in Ellagibacter isourolithinifaciens.
